Organism: Spiribacter vilamensis. Proteins placed by automatic annotation (unreviewed entries).

Sub-pathway: D-ribose 5-phosphate from beta-D-ribopyranose
Step 2 of 2: ribokinase (EC 2.7.1.15). Genes: rbsK (EV698_1334, A0A4Q8D1D1)
  D-ribose + ATP = D-ribose 5-phosphate + ADP + H(+) [RHEA:13697]

Pathway: D-ribose degradation (carbohydrate metabolism) in Spiribacter vilamensis.
